Clusters of the STRING functional association network
Organism: Methanothermococcus thermolithotrophicus DSM 2095

Mixed, incl. Potassium ion transmembrane transporter activity, and E1-E2 ATPase: GCA_000376965_00126, GCA_000376965_00270, GCA_000376965_00988, GCA_000376965_01290, GCA_000376965_01440, GCA_000376965_01686
Mixed, incl. RimK-like ATP-grasp domain, and SNARE associated Golgi protein: GCA_000376965_01218, GCA_000376965_01219, GCA_000376965_01220, GCA_000376965_01239, GCA_000376965_01305
Mixed, incl. tRNA processing, and Glycerolipid metabolic process: GCA_000376965_00018, GCA_000376965_00188, GCA_000376965_00189, GCA_000376965_00190, GCA_000376965_00195, GCA_000376965_00198, GCA_000376965_00199, GCA_000376965_00200, GCA_000376965_00216, GCA_000376965_00217, GCA_000376965_00238, GCA_000376965_00276, GCA_000376965_00280, GCA_000376965_00359, GCA_000376965_00443, GCA_000376965_00445, GCA_000376965_00462, GCA_000376965_00636, GCA_000376965_00642, GCA_000376965_00643, GCA_000376965_00719, GCA_000376965_00722, GCA_000376965_00777, GCA_000376965_00798, GCA_000376965_00823, GCA_000376965_00834, GCA_000376965_00835, GCA_000376965_00840, GCA_000376965_00841, GCA_000376965_00884, GCA_000376965_00955, GCA_000376965_00992, GCA_000376965_00995, GCA_000376965_00997, GCA_000376965_01011, GCA_000376965_01049, GCA_000376965_01059, GCA_000376965_01060, GCA_000376965_01081, GCA_000376965_01086, GCA_000376965_01128, GCA_000376965_01158, GCA_000376965_01211, GCA_000376965_01213, GCA_000376965_01246, GCA_000376965_01247, GCA_000376965_01248, GCA_000376965_01253, GCA_000376965_01274, GCA_000376965_01278, GCA_000376965_01282, GCA_000376965_01359, GCA_000376965_01360, GCA_000376965_01446, GCA_000376965_01464, GCA_000376965_01500, GCA_000376965_01521, GCA_000376965_01606, GCA_000376965_01683, GCA_000376965_01708
Mixed, incl. Glycerolipid metabolic process, and Nucleic acid phosphodiester bond hydrolysis: GCA_000376965_00018, GCA_000376965_00188, GCA_000376965_00189, GCA_000376965_00190, GCA_000376965_00238, GCA_000376965_00276, GCA_000376965_00280, GCA_000376965_00359, GCA_000376965_00443, GCA_000376965_00445, GCA_000376965_00462, GCA_000376965_00636, GCA_000376965_00642, GCA_000376965_00643, GCA_000376965_00722, GCA_000376965_00777, GCA_000376965_00798, GCA_000376965_00823, GCA_000376965_00834, GCA_000376965_00835, GCA_000376965_00840, GCA_000376965_00841, GCA_000376965_00884, GCA_000376965_00955, GCA_000376965_00992, GCA_000376965_00995, GCA_000376965_00997, GCA_000376965_01011, GCA_000376965_01049, GCA_000376965_01059, GCA_000376965_01060, GCA_000376965_01081, GCA_000376965_01086, GCA_000376965_01128, GCA_000376965_01158, GCA_000376965_01211, GCA_000376965_01213, GCA_000376965_01246, GCA_000376965_01247, GCA_000376965_01248, GCA_000376965_01253, GCA_000376965_01274, GCA_000376965_01278, GCA_000376965_01282, GCA_000376965_01359, GCA_000376965_01360, GCA_000376965_01446, GCA_000376965_01464, GCA_000376965_01500, GCA_000376965_01521, GCA_000376965_01606, GCA_000376965_01683, GCA_000376965_01708
Mixed, incl. Endoribonuclease complex, and Nucleic acid phosphodiester bond hydrolysis: GCA_000376965_00188, GCA_000376965_00189, GCA_000376965_00190, GCA_000376965_00280, GCA_000376965_00359, GCA_000376965_00443, GCA_000376965_00445, GCA_000376965_00636, GCA_000376965_00642, GCA_000376965_00643, GCA_000376965_00722, GCA_000376965_00777, GCA_000376965_00884, GCA_000376965_00992, GCA_000376965_00995, GCA_000376965_00997, GCA_000376965_01011, GCA_000376965_01049, GCA_000376965_01059, GCA_000376965_01081, GCA_000376965_01128, GCA_000376965_01158, GCA_000376965_01246, GCA_000376965_01247, GCA_000376965_01248, GCA_000376965_01253, GCA_000376965_01278, GCA_000376965_01282, GCA_000376965_01359, GCA_000376965_01360, GCA_000376965_01464, GCA_000376965_01500, GCA_000376965_01521, GCA_000376965_01683, GCA_000376965_01708
Mixed, incl. Endoribonuclease complex, and RNA binding: GCA_000376965_00188, GCA_000376965_00189, GCA_000376965_00190, GCA_000376965_00280, GCA_000376965_00359, GCA_000376965_00443, GCA_000376965_00445, GCA_000376965_00636, GCA_000376965_00642, GCA_000376965_00643, GCA_000376965_00722, GCA_000376965_00777, GCA_000376965_00884, GCA_000376965_00992, GCA_000376965_00995, GCA_000376965_01011, GCA_000376965_01049, GCA_000376965_01059, GCA_000376965_01081, GCA_000376965_01128, GCA_000376965_01158, GCA_000376965_01253, GCA_000376965_01359, GCA_000376965_01360, GCA_000376965_01464, GCA_000376965_01521, GCA_000376965_01683, GCA_000376965_01708
Mixed, incl. DHHA1 domain, and Cellular macromolecule catabolic process: GCA_000376965_00188, GCA_000376965_00189, GCA_000376965_00190, GCA_000376965_00280, GCA_000376965_00445, GCA_000376965_00636, GCA_000376965_00642, GCA_000376965_00643, GCA_000376965_00777, GCA_000376965_00992, GCA_000376965_00995, GCA_000376965_01049, GCA_000376965_01059, GCA_000376965_01081, GCA_000376965_01253, GCA_000376965_01359, GCA_000376965_01360
DHHA1 domain, and PAC2 family: GCA_000376965_00280, GCA_000376965_00445, GCA_000376965_00636, GCA_000376965_01049, GCA_000376965_01081
Mixed, incl. eRF1 domain 2, and Helix-turn-helix: GCA_000376965_00188, GCA_000376965_00189, GCA_000376965_00190, GCA_000376965_00995, GCA_000376965_01059, GCA_000376965_01253
Endoribonuclease complex, and RNA binding: GCA_000376965_00359, GCA_000376965_00443, GCA_000376965_00722, GCA_000376965_00884, GCA_000376965_01011, GCA_000376965_01128, GCA_000376965_01158, GCA_000376965_01464, GCA_000376965_01521, GCA_000376965_01683, GCA_000376965_01708
Endoribonuclease complex: GCA_000376965_00359, GCA_000376965_00722, GCA_000376965_00884, GCA_000376965_01158, GCA_000376965_01464, GCA_000376965_01521
RNA binding, and Elongator protein 3, MiaB family, Radical SAM: GCA_000376965_00443, GCA_000376965_01011, GCA_000376965_01128, GCA_000376965_01683, GCA_000376965_01708
Mixed, incl. AAA domain, and Class III signal peptide: GCA_000376965_00997, GCA_000376965_01246, GCA_000376965_01247, GCA_000376965_01248, GCA_000376965_01278, GCA_000376965_01282, GCA_000376965_01500
Glycerolipid metabolic process, and Coenzyme A biosynthetic process: GCA_000376965_00018, GCA_000376965_00238, GCA_000376965_00276, GCA_000376965_00462, GCA_000376965_00798, GCA_000376965_00823, GCA_000376965_00834, GCA_000376965_00835, GCA_000376965_00840, GCA_000376965_00841, GCA_000376965_00955, GCA_000376965_01060, GCA_000376965_01086, GCA_000376965_01211, GCA_000376965_01213, GCA_000376965_01274, GCA_000376965_01446, GCA_000376965_01606
Coenzyme A biosynthetic process, and Riboflavin metabolic process: GCA_000376965_00018, GCA_000376965_00276, GCA_000376965_00798, GCA_000376965_00823, GCA_000376965_00840, GCA_000376965_00841, GCA_000376965_01211, GCA_000376965_01213, GCA_000376965_01274, GCA_000376965_01446, GCA_000376965_01606
Coenzyme A biosynthetic process: GCA_000376965_00276, GCA_000376965_00823, GCA_000376965_00840, GCA_000376965_00841, GCA_000376965_01274, GCA_000376965_01606
Chorismate biosynthetic process, and DeoC/LacD family aldolase: GCA_000376965_00463, GCA_000376965_00477, GCA_000376965_00707, GCA_000376965_01144, GCA_000376965_01334, GCA_000376965_01484
Riboflavin metabolic process, and tRNA wobble cytosine modification: GCA_000376965_00018, GCA_000376965_00798, GCA_000376965_01211, GCA_000376965_01213, GCA_000376965_01446
Glycerolipid metabolic process: GCA_000376965_00238, GCA_000376965_00462, GCA_000376965_00835, GCA_000376965_00955, GCA_000376965_01060, GCA_000376965_01086
Mixed, incl. Protein splicing, and Major Facilitator Superfamily: GCA_000376965_00195, GCA_000376965_00198, GCA_000376965_00199, GCA_000376965_00200, GCA_000376965_00719
Mixed, incl. Pteridine-containing compound biosynthetic process, and Queuosine metabolic process: GCA_000376965_00210, GCA_000376965_00211, GCA_000376965_00330, GCA_000376965_00565, GCA_000376965_00614, GCA_000376965_00653, GCA_000376965_00654, GCA_000376965_00655, GCA_000376965_00939, GCA_000376965_00951, GCA_000376965_00954, GCA_000376965_01355
Queuosine metabolic process, and Queuine tRNA-ribosyltransferase: GCA_000376965_00210, GCA_000376965_00211, GCA_000376965_00330, GCA_000376965_00614, GCA_000376965_00954
Mixed, incl. Metallo-beta-lactamase superfamily, and TRAM domain: GCA_000376965_00374, GCA_000376965_00375, GCA_000376965_00376, GCA_000376965_00377, GCA_000376965_00378, GCA_000376965_00482, GCA_000376965_00483, GCA_000376965_00576, GCA_000376965_00613, GCA_000376965_01394, GCA_000376965_01396, GCA_000376965_01397, GCA_000376965_01398
Mixed, incl. RNA 3-end processing, and SNARE associated Golgi protein: GCA_000376965_00374, GCA_000376965_00375, GCA_000376965_00376, GCA_000376965_00377, GCA_000376965_00378
Mixed, incl. Aminoacyl-tRNA biosynthesis, and tRNA wobble uridine modification: GCA_000376965_00178, GCA_000376965_00231, GCA_000376965_00232, GCA_000376965_00313, GCA_000376965_00320, GCA_000376965_00379, GCA_000376965_00384, GCA_000376965_00385, GCA_000376965_00437, GCA_000376965_00479, GCA_000376965_00897, GCA_000376965_00898, GCA_000376965_00899, GCA_000376965_00900, GCA_000376965_00901, GCA_000376965_01160, GCA_000376965_01190, GCA_000376965_01275, GCA_000376965_01277, GCA_000376965_01279, GCA_000376965_01280, GCA_000376965_01285, GCA_000376965_01286, GCA_000376965_01374, GCA_000376965_01375, GCA_000376965_01377, GCA_000376965_01379, GCA_000376965_01424, GCA_000376965_01439, GCA_000376965_01520
Mixed, incl. selenocysteinyl-tRNA(Sec) biosynthetic process, and tRNA wobble uridine modification: GCA_000376965_00178, GCA_000376965_00231, GCA_000376965_00232, GCA_000376965_00320, GCA_000376965_00379, GCA_000376965_00384, GCA_000376965_00385, GCA_000376965_00437, GCA_000376965_00479, GCA_000376965_00897, GCA_000376965_00898, GCA_000376965_00899, GCA_000376965_00900, GCA_000376965_00901, GCA_000376965_01160, GCA_000376965_01190, GCA_000376965_01374, GCA_000376965_01375, GCA_000376965_01377, GCA_000376965_01379, GCA_000376965_01424, GCA_000376965_01439, GCA_000376965_01520
Mostly uncharacterized, incl. Cation homeostasis, and Sulfate transmembrane transporter activity: GCA_000376965_00178, GCA_000376965_00897, GCA_000376965_00898, GCA_000376965_00899, GCA_000376965_00900, GCA_000376965_00901, GCA_000376965_01160, GCA_000376965_01190, GCA_000376965_01374, GCA_000376965_01375, GCA_000376965_01377, GCA_000376965_01424
Mixed, incl. S-layer like family, C-terminal region , and Ribosomal protein S1-like RNA-binding domain: GCA_000376965_00178, GCA_000376965_01160, GCA_000376965_01190, GCA_000376965_01374, GCA_000376965_01375, GCA_000376965_01377, GCA_000376965_01424
Mixed, incl. Cation homeostasis, and Sulfate transmembrane transporter activity: GCA_000376965_00897, GCA_000376965_00898, GCA_000376965_00899, GCA_000376965_00900, GCA_000376965_00901
Nucleoside monophosphate biosynthetic process, and Pyrimidine nucleoside triphosphate metabolic process: GCA_000376965_00045, GCA_000376965_00063, GCA_000376965_00145, GCA_000376965_00148, GCA_000376965_00179, GCA_000376965_00224, GCA_000376965_00394, GCA_000376965_00426, GCA_000376965_00521, GCA_000376965_00539, GCA_000376965_00553, GCA_000376965_00611, GCA_000376965_00615, GCA_000376965_00621, GCA_000376965_00622, GCA_000376965_00639, GCA_000376965_00694, GCA_000376965_00695, GCA_000376965_00725, GCA_000376965_00762, GCA_000376965_00763, GCA_000376965_00775, GCA_000376965_00778, GCA_000376965_00779, GCA_000376965_00786, GCA_000376965_00807, GCA_000376965_00831, GCA_000376965_00879, GCA_000376965_00953, GCA_000376965_00962, GCA_000376965_00996, GCA_000376965_01014, GCA_000376965_01112, GCA_000376965_01114, GCA_000376965_01169, GCA_000376965_01237, GCA_000376965_01351, GCA_000376965_01376, GCA_000376965_01425, GCA_000376965_01438, GCA_000376965_01445, GCA_000376965_01504, GCA_000376965_01536, GCA_000376965_01589, GCA_000376965_01677
Mixed, incl. selenocysteinyl-tRNA(Sec) biosynthetic process, and tRNA synthetases class II core domain (F): GCA_000376965_00231, GCA_000376965_00320, GCA_000376965_00379, GCA_000376965_00437, GCA_000376965_00479, GCA_000376965_01379, GCA_000376965_01520
Ribonucleoside monophosphate biosynthetic process: GCA_000376965_00045, GCA_000376965_00063, GCA_000376965_00145, GCA_000376965_00148, GCA_000376965_00179, GCA_000376965_00224, GCA_000376965_00394, GCA_000376965_00426, GCA_000376965_00521, GCA_000376965_00539, GCA_000376965_00553, GCA_000376965_00611, GCA_000376965_00615, GCA_000376965_00621, GCA_000376965_00622, GCA_000376965_00639, GCA_000376965_00694, GCA_000376965_00695, GCA_000376965_00725, GCA_000376965_00763, GCA_000376965_00775, GCA_000376965_00778, GCA_000376965_00779, GCA_000376965_00786, GCA_000376965_00807, GCA_000376965_00831, GCA_000376965_00879, GCA_000376965_00962, GCA_000376965_00996, GCA_000376965_01112, GCA_000376965_01169, GCA_000376965_01237, GCA_000376965_01351, GCA_000376965_01376, GCA_000376965_01425, GCA_000376965_01438, GCA_000376965_01536, GCA_000376965_01589
Purine biosynthesis: GCA_000376965_00045, GCA_000376965_00145, GCA_000376965_00148, GCA_000376965_00179, GCA_000376965_00394, GCA_000376965_00539, GCA_000376965_00553, GCA_000376965_00621, GCA_000376965_00622, GCA_000376965_00763, GCA_000376965_00775, GCA_000376965_00831, GCA_000376965_00879, GCA_000376965_00962, GCA_000376965_00996, GCA_000376965_01112, GCA_000376965_01169, GCA_000376965_01237, GCA_000376965_01425, GCA_000376965_01438, GCA_000376965_01536
Mixed, incl. Thiamine biosynthesis protein (ThiI), and Met-10+ like-protein: GCA_000376965_00313, GCA_000376965_01275, GCA_000376965_01277, GCA_000376965_01279, GCA_000376965_01280
Mixed, incl. Adenylate kinase activity, and EamA-like transporter family: GCA_000376965_00412, GCA_000376965_00413, GCA_000376965_00414, GCA_000376965_00416, GCA_000376965_00417, GCA_000376965_00418
De novo IMP biosynthetic process: GCA_000376965_00045, GCA_000376965_00148, GCA_000376965_00179, GCA_000376965_00394, GCA_000376965_00539, GCA_000376965_00621, GCA_000376965_00622, GCA_000376965_00775, GCA_000376965_00831, GCA_000376965_00879, GCA_000376965_01112
ABC transporters, and Prosthetic group metabolic process: GCA_000376965_00033, GCA_000376965_00034, GCA_000376965_00035, GCA_000376965_00036, GCA_000376965_00037, GCA_000376965_00108, GCA_000376965_00109, GCA_000376965_00110, GCA_000376965_00253, GCA_000376965_00312, GCA_000376965_00314, GCA_000376965_00315, GCA_000376965_00525, GCA_000376965_00526, GCA_000376965_00527, GCA_000376965_00632, GCA_000376965_00650, GCA_000376965_00652, GCA_000376965_00663, GCA_000376965_00664, GCA_000376965_00665, GCA_000376965_00702, GCA_000376965_00736, GCA_000376965_00850, GCA_000376965_00851, GCA_000376965_00852, GCA_000376965_00853, GCA_000376965_00906, GCA_000376965_01047, GCA_000376965_01174, GCA_000376965_01303, GCA_000376965_01321, GCA_000376965_01322, GCA_000376965_01326, GCA_000376965_01327, GCA_000376965_01328, GCA_000376965_01329, GCA_000376965_01383, GCA_000376965_01429, GCA_000376965_01556, GCA_000376965_01557, GCA_000376965_01558, GCA_000376965_01559, GCA_000376965_01560, GCA_000376965_01566, GCA_000376965_01600, GCA_000376965_01601, GCA_000376965_01602, GCA_000376965_01603, GCA_000376965_01604, GCA_000376965_01631, GCA_000376965_01632, GCA_000376965_01633, GCA_000376965_01688, GCA_000376965_01709, GCA_000376965_01710
ABC transporters, and Benzoate degradation: GCA_000376965_00033, GCA_000376965_00034, GCA_000376965_00035, GCA_000376965_00036, GCA_000376965_00037, GCA_000376965_00108, GCA_000376965_00109, GCA_000376965_00110, GCA_000376965_00525, GCA_000376965_00526, GCA_000376965_00527, GCA_000376965_00702, GCA_000376965_00736, GCA_000376965_00850, GCA_000376965_00851, GCA_000376965_00852, GCA_000376965_00853, GCA_000376965_00906, GCA_000376965_01047, GCA_000376965_01321, GCA_000376965_01322, GCA_000376965_01326, GCA_000376965_01327, GCA_000376965_01328, GCA_000376965_01329, GCA_000376965_01556, GCA_000376965_01557, GCA_000376965_01558, GCA_000376965_01559, GCA_000376965_01560, GCA_000376965_01600, GCA_000376965_01601, GCA_000376965_01602, GCA_000376965_01603, GCA_000376965_01604, GCA_000376965_01631, GCA_000376965_01632, GCA_000376965_01633, GCA_000376965_01709, GCA_000376965_01710
ABC transporters: GCA_000376965_00033, GCA_000376965_00034, GCA_000376965_00035, GCA_000376965_00036, GCA_000376965_00037, GCA_000376965_00108, GCA_000376965_00109, GCA_000376965_00110, GCA_000376965_00525, GCA_000376965_00526, GCA_000376965_00527, GCA_000376965_00702, GCA_000376965_00736, GCA_000376965_00906, GCA_000376965_01321, GCA_000376965_01322, GCA_000376965_01556, GCA_000376965_01557, GCA_000376965_01558, GCA_000376965_01559, GCA_000376965_01560, GCA_000376965_01600, GCA_000376965_01601, GCA_000376965_01602, GCA_000376965_01603, GCA_000376965_01604, GCA_000376965_01631, GCA_000376965_01632, GCA_000376965_01633, GCA_000376965_01709, GCA_000376965_01710
ABC transporters: GCA_000376965_00033, GCA_000376965_00034, GCA_000376965_00035, GCA_000376965_00036, GCA_000376965_00037, GCA_000376965_00525, GCA_000376965_00526, GCA_000376965_00527, GCA_000376965_00702, GCA_000376965_00906, GCA_000376965_01321, GCA_000376965_01322, GCA_000376965_01556, GCA_000376965_01557, GCA_000376965_01558, GCA_000376965_01559, GCA_000376965_01560, GCA_000376965_01631, GCA_000376965_01632, GCA_000376965_01633
